Phvul.008G075900 targets
Phaseolus vulgaris, PlantRegMap

Method: promoter motif matches that lie in conserved elements or pass the FunTFBS conservation filter

Targets with a functional binding site (FunTFBS) (34):
Phvul.001G013100, Phvul.001G108600, Phvul.001G132800, Phvul.001G144200, Phvul.002G162600, Phvul.003G129800, Phvul.003G169200, Phvul.003G229100, Phvul.004G002000, Phvul.004G008400, Phvul.004G017500, Phvul.004G141400, Phvul.006G033500, Phvul.006G108100, Phvul.006G120400, Phvul.006G216900, Phvul.007G005100, Phvul.007G014700, Phvul.008G015500, Phvul.008G082500, Phvul.008G133600, Phvul.008G171100, Phvul.008G192600, Phvul.008G257700, Phvul.008G268500,
Phvul.009G159700, Phvul.009G260400, Phvul.010G062900, Phvul.010G094400, Phvul.010G111900, Phvul.011G063400, Phvul.011G087100, Phvul.011G106700, Phvul.011G116000

Targets with a motif in a conserved element (320):
Phvul.010G133600, Phvul.003G139700, Phvul.009G054200, Phvul.011G182000, Phvul.008G200300, Phvul.009G036100, Phvul.003G216400, Phvul.007G195000, Phvul.006G199500, Phvul.007G185500, Phvul.008G137500, Phvul.001G008100, Phvul.004G102100, Phvul.011G000800, Phvul.003G011300, Phvul.010G163000, Phvul.001G047400, Phvul.008G218500, Phvul.011G006000, Phvul.002G276800, Phvul.005G096300, Phvul.008G107900, Phvul.004G129700, Phvul.005G125800, Phvul.003G295800,
Phvul.010G140500, Phvul.005G115300, Phvul.001G251100, Phvul.010G108400, Phvul.003G158300, Phvul.010G138500, Phvul.010G094600, Phvul.011G104700, Phvul.011G099600, Phvul.010G155600, Phvul.004G001300, Phvul.007G096300, Phvul.009G080000, Phvul.007G091600, Phvul.009G143400, Phvul.002G011200, Phvul.011G073300, Phvul.007G145100, Phvul.002G039700, Phvul.008G291600, Phvul.003G097000, Phvul.001G215600, Phvul.005G180900, Phvul.003G217700, Phvul.011G150600,
Phvul.L004900, Phvul.009G034300, Phvul.002G320400, Phvul.002G300100, Phvul.009G209700, Phvul.011G012500, Phvul.007G215300, Phvul.008G079100, Phvul.010G086600, Phvul.011G061100, Phvul.002G074400, Phvul.002G203000, Phvul.010G030800, Phvul.001G094900, Phvul.007G158800, Phvul.011G065200, Phvul.010G065400, Phvul.011G099100, Phvul.004G156300, Phvul.002G148900, Phvul.001G215500, Phvul.005G127800, Phvul.003G267500, Phvul.008G052500, Phvul.001G137100,
Phvul.001G176100, Phvul.011G124100, Phvul.011G029500, Phvul.005G167500, Phvul.006G152600, Phvul.009G071400, Phvul.010G155100, Phvul.003G257000, Phvul.009G149700, Phvul.002G317800, Phvul.005G180100, Phvul.007G078400, Phvul.010G066100, Phvul.011G072700, Phvul.002G092800, Phvul.002G021300, Phvul.005G095300, Phvul.002G058700, Phvul.004G156100, Phvul.003G224100, Phvul.006G220500, Phvul.001G137700, Phvul.005G087100, Phvul.005G051900, Phvul.002G278300,
Phvul.006G130400, Phvul.008G013800, Phvul.009G025200, Phvul.002G146500, Phvul.004G157400, Phvul.006G170000, Phvul.002G324100, Phvul.011G139900, Phvul.005G048600, Phvul.003G176800, Phvul.001G031900, Phvul.001G140200, Phvul.002G157500, Phvul.004G108100, Phvul.001G190300, Phvul.002G270600, Phvul.002G330100, Phvul.002G009700, Phvul.011G120900, Phvul.011G092900, Phvul.011G019700, Phvul.002G264100, Phvul.011G211100, Phvul.006G042700, Phvul.002G011100,
Phvul.003G075600, Phvul.003G065200, Phvul.007G063300, Phvul.006G004800, Phvul.006G097300, Phvul.002G109500, Phvul.004G065300, Phvul.008G154100, Phvul.005G088300, Phvul.005G021500, Phvul.003G017200, Phvul.006G012000, Phvul.007G210500, Phvul.011G142300, Phvul.001G047000, Phvul.008G179700, Phvul.003G289900, Phvul.008G232400, Phvul.005G112600, Phvul.003G043300, Phvul.011G023700, Phvul.007G211900, Phvul.008G196000, Phvul.002G299100, Phvul.001G200800,
Phvul.001G231500, Phvul.002G085700, Phvul.008G107400, Phvul.008G191000, Phvul.006G115300, Phvul.002G258000, Phvul.007G093400, Phvul.004G121400, Phvul.008G255700, Phvul.011G150500, Phvul.005G158800, Phvul.003G187600, Phvul.009G150100, Phvul.009G004100, Phvul.001G192900, Phvul.011G042000, Phvul.002G023700, Phvul.006G029200, Phvul.010G158800, Phvul.009G072400, Phvul.005G164400, Phvul.004G155900, Phvul.001G047200, Phvul.006G003500, Phvul.002G111000,
Phvul.010G049300, Phvul.001G039000, Phvul.006G109800, Phvul.009G013700, Phvul.004G125900, Phvul.001G207400, Phvul.002G235300, Phvul.001G025000, Phvul.008G226100, Phvul.008G061300, Phvul.001G034000, Phvul.004G097800, Phvul.006G059600, Phvul.008G012600, Phvul.005G146800, Phvul.008G061000, Phvul.007G210100, Phvul.011G029400, Phvul.008G095100, Phvul.003G177600, Phvul.001G190700, Phvul.001G259300, Phvul.003G176200, Phvul.007G033400, Phvul.003G259100,
Phvul.005G139100, Phvul.005G042400, Phvul.010G041800, Phvul.011G177600, Phvul.010G073300, Phvul.003G150400, Phvul.007G025400, Phvul.003G192600, Phvul.001G266600, Phvul.003G231500, Phvul.008G222400, Phvul.009G069400, Phvul.009G090900, Phvul.002G092600, Phvul.001G158200, Phvul.009G011800, Phvul.009G105000, Phvul.007G207400, Phvul.001G094800, Phvul.001G262100, Phvul.001G134900, Phvul.007G175800, Phvul.008G234300, Phvul.009G012200, Phvul.003G172000,
Phvul.001G242500, Phvul.004G157500, Phvul.011G003900, Phvul.003G168300, Phvul.008G278600, Phvul.010G075600, Phvul.006G199400, Phvul.006G081000, Phvul.008G230700, Phvul.011G165500, Phvul.008G072800, Phvul.007G149000, Phvul.001G134600, Phvul.009G148300, Phvul.002G177300, Phvul.006G221800, Phvul.001G119500, Phvul.005G100800, Phvul.003G129900, Phvul.002G173200, Phvul.007G169300, Phvul.005G165300, Phvul.007G168200, Phvul.001G236800, Phvul.007G009700,
Phvul.007G062500, Phvul.003G155500, Phvul.002G032500, Phvul.003G194400, Phvul.006G220600, Phvul.009G073700, Phvul.009G081500, Phvul.006G088900, Phvul.006G066100, Phvul.002G158700, Phvul.002G302400, Phvul.001G050300, Phvul.005G060500, Phvul.005G146900, Phvul.007G223900, Phvul.002G166700, Phvul.001G205000, Phvul.002G176300, Phvul.002G260700, Phvul.007G176700, Phvul.011G039000, Phvul.011G112000, Phvul.011G038000, Phvul.003G168400, Phvul.011G143400,
Phvul.001G168800, Phvul.002G036700, Phvul.009G194400, Phvul.003G037500, Phvul.009G090200, Phvul.002G082500, Phvul.003G076500, Phvul.002G194400, Phvul.011G171100, Phvul.007G234300, Phvul.003G258100, Phvul.001G056700, Phvul.002G267900, Phvul.011G127500, Phvul.002G146400, Phvul.002G183400, Phvul.005G101600, Phvul.001G092400, Phvul.002G261900, Phvul.007G002300, Phvul.011G069000, Phvul.010G150500, Phvul.010G123100, Phvul.005G115900, Phvul.001G213500,
Phvul.005G134400, Phvul.005G021200, Phvul.003G047400, Phvul.007G189900, Phvul.009G182800, Phvul.001G212200, Phvul.009G139600, Phvul.004G173600, Phvul.003G050400, Phvul.008G008700, Phvul.002G332200, Phvul.002G132500, Phvul.007G204500, Phvul.002G108500, Phvul.009G130500, Phvul.002G253800, Phvul.003G290200, Phvul.007G093100, Phvul.006G125600, Phvul.005G132600
